TCA cycle in Jinshanibacter zhutongyuii CF-458

Genome GCF_004295645.1 (Gammaproteobacteria); 14 of 16 orthologous groups present.

- GltA, Citrate synthase (COG0372; EC 2.3.3.16): EKN56_RS10695 (WP_130591776.1, 433 aa)
- AcnA, Aconitase A (COG1048; EC 4.2.1.3): EKN56_RS15335 (WP_130592588.1, 891 aa)
- AcnB, Aconitase B (COG1049; EC 4.2.1.3): EKN56_RS13530 (WP_130592262.1, 866 aa)
- Icd, Isocitrate dehydrogenase (COG0538; EC 1.1.1.42): EKN56_RS06840 (WP_130591086.1, 417 aa)
- LeuB, Isocitrate dehydrogenase (COG0473; EC 1.1.1.42): EKN56_RS00160 (WP_130589961.1, 359 aa), EKN56_RS13990 (WP_130592345.1, 363 aa)
- SucA, 2-oxoglutarate dehydrogenase complex, dehydrogenase (E1) component (COG0567; EC 1.2.4.2): EKN56_RS10690 (WP_130591775.1, 936 aa)
- SucD, Succinyl-CoA synthetase, alpha subunit (COG0074; EC 6.2.1.5): EKN56_RS03590 (WP_130590554.1, 518 aa), EKN56_RS10675 (WP_130591772.1, 301 aa)
- SucC, Succinyl-CoA synthetase, beta subunit (COG0045; EC 6.2.1.5): EKN56_RS10680 (WP_130591773.1, 390 aa)
- SdhA, Succinate dehydrogenase, flavoprotein subunit (COG1053; EC 1.3.5.1): EKN56_RS01525 (WP_130590197.1, 602 aa), EKN56_RS16295 (WP_130592754.1, 540 aa)
- SdhB/FrdB, Succinate dehydrogenase, Fe-S protein subunit (COG0479; EC 1.3.5.1): EKN56_RS01520 (WP_130590196.1, 244 aa)
- TtdA, Fumarate hydratase class I, N-terminal domain (COG1951; EC 4.2.1.2): EKN56_RS19525 (WP_130593315.1, 539 aa), EKN56_RS19900 (WP_130593380.1, 297 aa)
- FumA, Fumarate hydratase class I, C-terminal domain (COG1838; EC 4.2.1.2): EKN56_RS19525 (WP_130593315.1, 539 aa), EKN56_RS19905 (WP_130593381.1, 198 aa)
- FumC, Fumarase hydratase, class II (COG0114; EC 4.2.1.2): EKN56_RS08215 (WP_130591330.1, 465 aa)
- Mdh, Malate dehydrogenase (COG0039; EC 1.1.1.37): EKN56_RS01840 (WP_130590247.1, 312 aa)
Not found in this genome: IcdM (COG2838), AllD (COG2055)
